# Protein homeostasis > ubiquitin-proteasome system > ubiquitin-fold protein conjugation > Cullin-based ubiquitylation complexes > SKP1-CUL1-FBX (SCF) E3 ubiquitin ligase complexes > F-BOX substrate adaptor activities > substrate adaptor (RAE-like)

Organism: Cucumis sativus L.
Source: MapMan bin assignment (PLAZA 5.0)

Genes assigned to this bin (3):
- CsaV3_1G038610
- CsaV3_6G018970
- CsaV3_3G033360

Identifier: 19.2.2.8.1.4.4
Parent bin: Protein homeostasis > ubiquitin-proteasome system > ubiquitin-fold protein conjugation > Cullin-based ubiquitylation complexes > SKP1-CUL1-FBX (SCF) E3 ubiquitin ligase complexes > F-BOX substrate adaptor activities
